One subsystem of 2487074.3 (emmamglass/ProbioticsAndWomensHealth), a genome-scale metabolic model of Kaistella daneshvariae: 7 reactions and 14 genes.
The model file names no subsystems; reactions are grouped by the subsystem or pathway that their identifiers have in BiGG, VMH, KEGG or MetaCyc, so a group may be only a fragment of its pathway.
Gene identifiers with a prefix, such as eat:EAT1b_0815, appear to be sequence matches in KEGG and can belong to other species.

1. Butanoyl-CoA:oxygen 2-oxidoreductase, EC 1.3.3.6, 1.3.8.1, 1.3.99.-
   FAD + Butyryl-CoA <=> Crotonyl-CoA + FADH2  (cytosol)
   Genes: eat:EAT1b_0815 or gaa:HX109_08920 or gej:A0V43_14645 or fnu:FN1424

2. Glutaryl-CoA:(acceptor) 2,3-oxidoreductase (decarboxylating), EC 1.3.99.7
   FAD + H+ + Glutaryl-CoA <=> CO2 + Crotonyl-CoA + FADH2  (cytosol)
   Genes: cben:EG339_16530

3. Probable Enoyl-Coa Hydratase/Isomerase, EC 4.2.1.-, 4.2.1.17, 4.2.1.55
   H2O + Crotonyl-CoA <=> (S)-3-Hydroxybutyryl-CoA  (cytosol)
   Genes: cpip:CJF12_15685

4. Long-Chain-3-Hydroxyacyl-Coa Dehydrogenase, EC 1.1.1.211, 1.1.1.35
   NAD + (S)-3-Hydroxybutyryl-CoA <=> NADH + H+ + Acetoacetyl-CoA  (cytosol)
   Genes: fba:FIC_00946

5. Acetyl-Coa C-Acyltransferase, Putative / 3-Ketoacyl-Coa Thiolase, Putative, EC 2.3.1.9
   2 Acetyl-CoA <=> CoA + Acetoacetyl-CoA  (cytosol)
   Genes: chrz:CO230_06905

6. primary_alcohol:NAD+ oxidoreductase, EC 1.1.1.1, 1.1.1.71
   1-Alcohol + NAD <=> RCHO + NADH + H+  (cytosol)
   Genes: msal:DSM43276_04508 or brl:BZG35_12830

7. Aldehyde:NAD+ oxidoreductase, EC 1.2.1.3, 1.2.1.5
   H2O + NAD + RCHO <=> Fatty acid + NADH + 2 H+  (cytosol)
   Genes: sld:T261_0279 or fba:FIC_01836 or fba:FIC_01042 or chrz:CO230_07190

Subsystem: Fatty Acid Degradation